MapMan bin: Protein modification > lipidation > glycophosphatidylinositol (GPI) anchor addition > GPI transamidase complex > component PIG-K
Species: Eragrostis curvula
Database: MapMan bin assignment (PLAZA 5.0)
Identifier: 18.3.4.2.1
Parent bin: Protein modification > lipidation > glycophosphatidylinositol (GPI) anchor addition > GPI transamidase complex

Genes assigned to this bin (1):
- EJB05_24894
